# Two-component system - Streptomyces alboflavus
KEGG pathway salf02020
Organism: Streptomyces alboflavus (Prokaryotes > Bacteria > Actinomycetota > Streptomyces)
Projected from a reference pathway through KEGG orthologs, so not all of it need apply to this organism.
Class: Environmental Information Processing > Signal transduction

Interactions and regulation (reference wiring, genes placed by orthology)
Orthophosphate is linked to senX3 (relation type not given).
senX3 activates regX3 by phosphorylation.
regX3 induces expression of strK, pstS/SMD44_04649 [pstS] and senX3.
Potassium cation activates kdpD.
kdpD activates kdpE by phosphorylation.
kdpE induces expression of kdpA, kdpB and kdpC.

Genes
strK (SMD44_04574): alkaline phosphatase [K01077; EC 3.1.3.1]
phoD (SMD44_01278): alkaline phosphatase [K01113; EC 3.1.3.1]
[EC:3.1.3.1]
phoD (SMD44_02268): alkaline phosphatase [K01113; EC 3.1.3.1]
phoD (SMD44_02503): alkaline phosphatase [K01113; EC 3.1.3.1]
phoD (SMD44_08424): metallophosphatase [K01113; EC 3.1.3.1]
senX3 (SMD44_03904): histidine kinase [K07768; EC 2.7.13.3]
regX3 (SMD44_03903): XRE family transcriptional regulator [K07776]
pstS (SMD44_03973): phosphate-binding protein [K02040]
SMD44_04649: phosphate ABC transporter substrate-binding protein [K02040]
fliA (SMD44_06252): RNA polymerase sigma70 [K02405]
kdpD (SMD44_01150): histidine kinase [K07646; EC 2.7.13.3]
kdpD (SMD44_01151): histidine kinase [K07646; EC 2.7.13.3]
kdpD (SMD44_06530): histidine kinase [K07646; EC 2.7.13.3]
kdpE (SMD44_01260): Fis family transcriptional regulator [K07667]
kdpE (SMD44_06531): Fis family transcriptional regulator [K07667]
kdpA (SMD44_06500): potassium-transporting ATPase subunit [K01546]
kdpB (SMD44_01261): potassium transporter KtrB [K01547; EC 7.2.2.6]
kdpB (SMD44_06501): potassium transporter KtrB [K01547; EC 7.2.2.6]
kdpC (SMD44_06502): potassium-transporting ATPase subunit [K01548]
